MapMan bin: External stimuli response > symbiont > arbuscule branching > RAM1-dependent transcription factor (WRI5)
Species: Musa acuminata
Database: MapMan bin assignment (PLAZA 5.0)
Identifier: 26.10.2.2
Parent bin: External stimuli response > symbiont > arbuscule branching

Genes assigned to this bin (1):
- Ma03_g33690
